One subsystem of ccrgem Chondrus 1.3, a genome-scale metabolic model of Chondrus crispus: 5 reactions and 11 genes.

1. D-galactose 1-epimerase
   β-D-galactose <=> α-D-galactose  (cytosol)
   Genes: CHC_T00007315001_1

2. ATP:D-galactose 1-phosphotransferase
   ATP + α-D-galactose <=> α-D-galactose 1-phosphate + ADP + H+  (cytosol)
   Genes: (CHC_T00006828001_1) or (CHC_T00007304001_1) or (CHC_T00006831001_1)

3. UDPglucose:alpha-D-galactose-1-phosphate uridylyltransferase
   α-D-galactose 1-phosphate + UDP-α-D-glucose <=> α-D-glucopyranose 1-phosphate + UDP-α-D-galactose  (cytosol)
   Genes: CHC_T00010193001_1

4. UDP-glucose 4-epimerase
   UDP-α-D-glucose <=> UDP-α-D-galactose  (cytosol)
   Genes: (CHC_T00006828001_1) or (CHC_T00007304001_1) or (CHC_T00009498001_1) or (CHC_T00006831001_1) or (CHC_T00009498001)

5. phosphoglucomutase
   α-D-glucopyranose 1-phosphate <=> D-glucopyranose 6-phosphate  (cytosol)
   Genes: (CHC_T00005896001_1) or (CHC_T00008779001_1) or (CHC_T00008779001) or (CHC_T00003000001_1)

Subsystem: D-galactose degradation I (Leloir pathway)